# Plant-pathogen interaction - Pistacia vera (pistachio)
KEGG pathway pvy04626
Organism: Pistacia vera (pistachio) (Eukaryotes > Plants > Eudicots > Sumac family)
Projected from a reference pathway through KEGG orthologs, so not all of it need apply to this organism.
Class: Organismal Systems > Environmental adaptation

Interactions and regulation (reference wiring, genes placed by orthology)
- Calcium cation activates 116108880 [CPK] group (116108880 [CPK], 116110043 [CPK], 116111706 [CPK], 116115136 [CPK], 116116585 [CPK], 116116796 [CPK], 116116995 [CPK], 116117022 [CPK], 116118553 [CPK], 116118754 [CPK], 116123894 [CPK], 116125022 [CPK], 116126774 [CPK], 116129347 [CPK], 116130335 [CPK], 116131226 [CPK], 116131239 [CPK], 116134074 [CPK], 116134723 [CPK], 116137256 [CPK], 116137459 [CPK], 116138232 [CPK], 116140373 [CPK], 116144830 [CPK]) and 116110003 [RBOH] group (116110003 [RBOH], 116111688 [RBOH], 116113537 [RBOH], 116123823 [RBOH]).
- 116108880 [CPK] group activates 116110003 [RBOH] group by phosphorylation.

Genes
- 116108880: CDPK-related kinase 3 [K13412; EC 2.7.11.1]
- 116110043: calcium-dependent protein kinase 24 [K13412; EC 2.7.11.1]
- 116111706: calcium-dependent protein kinase 21-like [K13412; EC 2.7.11.1]
- 116115136: calcium-dependent protein kinase 13 [K13412; EC 2.7.11.1]
- 116116585: calcium-dependent protein kinase 28-like [K13412; EC 2.7.11.1]
- 116116796: calcium-dependent protein kinase 28-like [K13412; EC 2.7.11.1]
- 116116995: calcium-dependent protein kinase 1-like [K13412; EC 2.7.11.1]
- 116117022: calcium-dependent protein kinase 26 [K13412; EC 2.7.11.1]
- 116118553: calcium-dependent protein kinase 20-like [K13412; EC 2.7.11.1]
- 116118754: calcium and calcium/calmodulin-dependent serine/threonine-protein kinase-like isoform X1 [K13412; EC 2.7.11.1]
- 116123894: LOW QUALITY PROTEIN: calcium-dependent protein kinase 29 [K13412; EC 2.7.11.1]
- 116125022: CDPK-related kinase 5-like isoform X1 [K13412; EC 2.7.11.1]
- 116126774: calcium-dependent protein kinase 17-like [K13412; EC 2.7.11.1]
- 116129347: calcium-dependent protein kinase 32-like [K13412; EC 2.7.11.1]
- 116130335: calcium-dependent protein kinase 7-like [K13412; EC 2.7.11.1]
- 116131226: calcium-dependent protein kinase 1-like [K13412; EC 2.7.11.1]
- 116131239: calcium-dependent protein kinase 1 [K13412; EC 2.7.11.1]
- 116134074: CDPK-related kinase 5 isoform X1 [K13412; EC 2.7.11.1]
- 116134723: calcium-dependent protein kinase 10-like [K13412; EC 2.7.11.1]
- 116137256: calcium-dependent protein kinase 2 isoform X1 [K13412; EC 2.7.11.1]
- 116137459: calcium-dependent protein kinase 10-like [K13412; EC 2.7.11.1]
- 116138232: calcium-dependent protein kinase 26-like [K13412; EC 2.7.11.1]
- 116140373: calcium-dependent protein kinase SK5-like isoform X1 [K13412; EC 2.7.11.1]
- 116144830: calcium-dependent protein kinase 11 [K13412; EC 2.7.11.1]
- 116110003: LOW QUALITY PROTEIN: respiratory burst oxidase homolog protein C-like [K13447; EC 1.6.3.-, 1.11.1.-]
- 116111688: respiratory burst oxidase homolog protein A-like [K13447; EC 1.6.3.-, 1.11.1.-]
- 116113537: respiratory burst oxidase homolog protein A-like [K13447; EC 1.6.3.-, 1.11.1.-]
- 116123823: respiratory burst oxidase homolog protein D-like [K13447; EC 1.6.3.-, 1.11.1.-]
- 116127850: respiratory burst oxidase homolog protein
- 116131233: respiratory burst oxidase homolog protein
- 116135743: respiratory burst oxidase homolog protein
